RHOQ GTPase cycle

Organism: Xenopus tropicalis
Source: Reactome R-XTR-9013406

Inferred computationally, by protein orthology, from the curated human pathway; names of forms and residue numbers follow that pathway's proteins.

PMID: 14617354, 27556037, 11149925, 25482645, 12867054, 16950130, 10967094, 11306516, 10445846, 12456725, 24613967, 22605667, 19846717, 19269969

Parent pathway: RHO GTPase cycle

Steps in order:

(1) RHOQ GEFs activate RHOQ
Inputs: RHOQ:GDP [plasma membrane] + GTP [cytosol]
Outputs: GDP [cytosol] + RHOQ:GTP [plasma membrane]
Enzyme or catalyst: PREX1 [cytosol], guanyl-nucleotide exchange factor activity
Where:
  RHOQ:GDP = complex of GDP, RHOQ
  RHOQ:GTP = complex of RHOQ, GTP
PMID: 21454492, 9857026, 19713215, 7721814, 24297911, 17214551, 23255595, 19258391, 25678704
Followed by: step 2, step 5, step 4

(2) RHOQ translocates to the Golgi-associated vesicle membranes
Inputs: RHOQ:GTP [plasma membrane]
Outputs: RHOQ:GTP [Golgi-associated vesicle membrane]
PMID: 15546864
Followed by: step 3

(3) RHOQ binds GOPC:CFTR
Inputs: RHOQ:GTP + GOPC:CFTR
Outputs: RHOQ:GTP:GOPC:CFTR
Takes place in: Golgi-associated vesicle membrane
Where:
  GOPC:CFTR = complex of GOPC dimer, CFTR dimer
  GOPC dimer = complex of 2 GOPC
  CFTR dimer = complex of 2 CFTR
  RHOQ:GTP:GOPC:CFTR = complex of RHOQ:GTP, GOPC:CFTR
PMID: 15546864, 11162552

(4) RHOQ binds effectors at the plasma membrane
Inputs: RHOQ effectors [cytosol] + RHOQ:GTP [plasma membrane]
Outputs: RHOQ:GTP:RHOQ effectors [plasma membrane]
Where:
  RHOQ effectors = any of ARHGAP33, cdc42ep3, cdc42ep4, IQGAP1 dimer, PAK1 dimer, arhgap1, ARHGEF7, ARL13B, CAV1, CDC42, A0A6I8RGR7, CDC42EP1, cdc42ep2, CPNE8, depdc1b, GFOD1, GJA1, IQGAP3 dimer, JUP, lamtor1, MPP7, PAK2 dimer, PAK4, RAB7A, SLC1A5, SNAP23, STOM, VAMP3, VANGL1, WWP2
  IQGAP1 dimer = complex of 2 IQGAP1
  PAK1 dimer = complex of 2 PAK1
  IQGAP3 dimer = complex of 2 IQGAP3
  PAK2 dimer = complex of 2 PAK2
  RHOQ:GTP:RHOQ effectors = complex of RHOQ effectors, RHOQ:GTP
PMID: 12242347, 10490598, 10967094, 31871319, 12773384, 12456725, 24355937, 11185749

(5) RHOQ GAPs stimulate RHOQ GTPase activity
Inputs: H2O [cytosol] + RHOQ:GTP [plasma membrane]
Outputs: RHOQ:GDP [plasma membrane] + Pi [cytosol]
Enzyme or catalyst: RHOQ GAPs [cytosol], GTPase activator activity
Where:
  RHOQ GAPs = any of arhgap1, arhgap26, DLC1, arhgap5, ARHGAP17, arhgap21, ARHGAP32, ARHGAP35, depdc1b, OPHN1
PMID: 27481945, 31871319

Participating genes (42): A0A6I8RGR7, arhgap1, arhgap17, arhgap21, arhgap26, arhgap32, arhgap33, arhgap35, arhgap5, arhgef7, arl13b, cav1, cdc42, cdc42ep1, cdc42ep2, cdc42ep3, cdc42ep4, cftr, cpne8, depdc1b, dlc1, gfod1, gja1, gopc, iqgap1, iqgap3, jup, lamtor1, mpp7, ophn1, pak1, pak2, pak4, prex1, rab7a, rhoq, slc1a5, snap23, stom, vamp3, vangl1, wwp2